Xiamenia xianingshaonis zg-886

Carbohydrate-active enzymes of this genome, by CAZy family (locus or protein name [GenBank protein]).
Taxonomy ID: 2682776
Lineage: cellular organisms; Bacteria; Bacillati; Actinomycetota; Coriobacteriia; Eggerthellales; Eggerthellaceae; Xiamenia
Glycoside Hydrolases (GH) in 6 proteins; GlycosylTransferases (GT) in 27 proteins; Carbohydrate Esterases (CE) in 1 proteins

GH5
  J7S26_07230 [QTU84139.1]
GH13+GH77
  J7S26_07275 [QTU84146.1]
GH25
  J7S26_08375 [QTU85263.1]
  J7S26_04595 [QTU83683.1]
GHnc
  J7S26_03650 [QTU85010.1]
GT2
  J7S26_04695 [QTU83701.1]
  J7S26_04540 [QTU83673.1]
  J7S26_04730 [QTU83708.1]
  J7S26_06760 [QTU84056.1]
  J7S26_07455 [QTU84178.1]
  J7S26_05385 [QTU83817.1]
  J7S26_04855 [QTU83730.1]
  J7S26_02905 [QTU84878.1]
  J7S26_02920 [QTU84881.1]
  J7S26_03640 [QTU85008.1]
  J7S26_07450 [QTU84177.1]
  J7S26_02925 [QTU84882.1]
  J7S26_07460 [QTU84179.1]
  J7S26_04720 [QTU83706.1]
  J7S26_02900 [QTU84877.1]
GT2+GT2
  J7S26_04700 [QTU83702.1]
GT4
  J7S26_04750 [QTU83712.1]
  J7S26_06250 [QTU83967.1]
  J7S26_05365 [QTU85212.1]
GT5
  J7S26_07285 [QTU84148.1]
GT28
  J7S26_02485 [QTU84801.1]
  J7S26_02215 (MurG) [QTU84759.1]
GT35
  J7S26_07280 [QTU84147.1]
GT51
  J7S26_00985 [QTU84539.1]
GT119
  J7S26_02560 [QTU84816.1]
  J7S26_02210 [QTU84758.1]
  J7S26_07585 [QTU84203.1]
CE9
  J7S26_05720 (NagA) [QTU83873.1]